# Serpinh1
Organism: Mus musculus (translated from human by orthology)
Identifier: P19324
Protein name: Serpin H1

Regulation collected from pathway and interaction resources:
- Cdk9 (Cyclin-dependent kinase 9) acts on Serpinh1 [HPRD, PhosphoPoint; PMID 11572868]
- Binding partners, no direction known: Cd9 [HPRD, SPIKE; PMID 10227388, 16189514]; Slc35f6 [HPRD, SPIKE; PMID 16169070]